# Nucleotide metabolism > purines > ribonucleotide (RN) anabolism > aminoimidazole RN synthase

Organism: Schrenkiella parvula
Source: MapMan bin assignment (PLAZA 5.0)

Genes assigned to this bin (2):
- Sp5g07410
- Sp5g14230

Identifier: 6.1.1.5
Parent bin: Nucleotide metabolism > purines > ribonucleotide (RN) anabolism
